Ethylene mediated signaling

Organism: Zea mays
Source: Plant Reactome R-ZMA-5225756; GO: ethylene-activated signaling pathway (GO:0009873)

Inferred computationally, by protein orthology, from the curated rice pathway; names of forms and residue numbers follow that pathway's proteins.

Part of: Ethylene biosynthesis and signaling

Steps:

(1) Transcription of OsETR2
Outputs: Homologues of OsETR2
Location: nucleoplasm
Activated by: Homologues of OsERF1
Where:
  Homologues of OsETR2 = any of Orphan84, LOC100193682
  Homologues of OsERF1 = any of LOC100274398, LOC100285687

Members (4): LOC100193682, LOC100274398, LOC100285687, Orphan84